Pyrimidine metabolism in Schizosaccharomyces pombe
Subsystem of Schizosaccharomyces_pombe (Yeast-Species-GEMs, models), a genome-scale metabolic model of Schizosaccharomyces pombe. It holds 55 reactions and 27 genes.

reaction | equation | compartment | EC | gene rule | PMID
r_0227: ATPase, cytosolic | ATP [cytoplasm] + H2O [cytoplasm] → ADP [cytoplasm] + H+ [extracellular] + phosphate [cytoplasm] | several | 3.6.1.5, 3.6.3.6 | YND1_SCHPO | -
r_0250: carbamoyl-phosphate synthase (glutamine-hydrolysing) | 2 ATP + bicarbonate + H2O + L-glutamine → 2 ADP + carbamoyl phosphate + 2 H+ + L-glutamate + phosphate | cytoplasm | 2.1.3.2, 6.3.5.5 | (PYR1_SCHPO and CARA_SCHPO) or (CARB_SCHPO and CARA_SCHPO) | -
r_0214: aspartate carbamoyltransferase | carbamoyl phosphate + L-aspartate → H+ + N-carbamoyl-L-aspartate + phosphate | cytoplasm | 2.1.3.2, 6.3.5.5 | PYR1_SCHPO or CARB_SCHPO | -
r_0349: dihydroorotase | (S)-dihydroorotate + H2O ⇌ H+ + N-carbamoyl-L-aspartate | cytoplasm | 3.5.2.3 | PYRC_SCHPO | -
r_0314: cytidine deaminase | cytidine + H+ + H2O → ammonium + uridine | cytoplasm | 3.5.4.5 | CDD_SCHPO | -
r_1077: uridine kinase (ATP:uridine) | ATP + uridine → ADP + H+ + UMP | cytoplasm | 2.7.1.48 | URK1_SCHPO | -
r_1072: UMP kinase | ATP + UMP → ADP + UDP | cytoplasm | 2.7.4.14 | KCY_SCHPO | -
r_1078: uridine kinase (GTP:uridine) | GTP + uridine → GDP + H+ + UMP | cytoplasm | 2.7.1.48 | URK1_SCHPO | -
r_4045: uridine hydrolase | H2O + uridine → D-ribose + uracil | cytoplasm | 3.2.2.3 | YD62_SCHPO | -
r_1074: uracil phosphoribosyltransferase | PRPP + uracil → diphosphate + UMP | cytoplasm | 2.4.2.9 | UPP1_SCHPO | -
r_0315: cytidine kinase (GTP) | cytidine + GTP → CMP + GDP + H+ | cytoplasm | 2.7.1.48 | URK1_SCHPO | -
r_0326: dCMP deaminase | dCMP + H+ + H2O ⇌ ammonium + dUMP | cytoplasm | 3.5.4.12 | DCTD_SCHPO | -
r_1045: thymidylate synthase | 5,10-methylenetetrahydrofolate + dUMP → dihydrofolic acid + dTMP | cytoplasm | 2.1.1.45 | TYSY_SCHPO | -
r_0363: dTMP kinase | ATP + dTMP → ADP + dTDP | cytoplasm | 2.7.4.9 | KTHY_SCHPO | -
r_0799: nucleoside diphosphate kinase | ATP + dTDP → ADP + dTTP | cytoplasm | 2.7.4.6 | NDK_SCHPO | -
r_1079: uridylate kinase (dUMP) | ATP + dUMP → ADP + dUDP | cytoplasm | 2.7.4.14 | KCY_SCHPO | -
r_0803: nucleoside diphosphate kinase | ATP + dUDP ⇌ ADP + dUTP | cytoplasm | 2.7.4.6 | NDK_SCHPO | -
r_0364: dUTP diphosphatase | dUTP + H2O → diphosphate + dUMP + H+ | cytoplasm | 3.6.1.23 | ITPA_SCHPO or DUT_SCHPO | -
r_0329: deoxycytidine deaminase | deoxycytidine + H+ + H2O → 2'-deoxyuridine + ammonium | cytoplasm | 3.5.4.5 | CDD_SCHPO | -
r_0676: L-allo-threonine dehydrogenase | L-allothreonine + NADP(+) ⇌ H+ + L-2-amino-3-oxobutanoate + NADPH | cytoplasm | 1.1.1.381 | YI13_SCHPO | -
r_0690: L-serine dehydrogenase | L-serine + NADP(+) → H+ + L-alpha-formylglycine + NADPH | cytoplasm | 1.1.1.381 | YI13_SCHPO | -
r_0788: nucleoside diphosphatase | ADP + H2O → AMP + H+ + phosphate | cytoplasm | 3.6.1.5 | YND1_SCHPO | -
r_0789: nucleoside diphosphatase | GDP + H2O → GMP + H+ + phosphate | cytoplasm | 3.6.1.5 | YND1_SCHPO | -
r_0790: nucleoside diphosphatase | H2O + UDP → H+ + phosphate + UMP | cytoplasm | 3.6.1.5 | YND1_SCHPO | -
r_0800: nucleoside diphosphate kinase | ATP + GDP → ADP + GTP | cytoplasm | 2.7.4.6 | NDK_SCHPO | -
r_0802: nucleoside diphosphate kinase | ATP + dIDP ⇌ ADP + dITP | cytoplasm | 2.7.4.6 | NDK_SCHPO | -
r_0804: nucleoside triphosphatase | GTP + H2O → GDP + H+ + phosphate | cytoplasm | 3.6.1.5 | IF2P_SCHPO or VPS1_SCHPO or DNM1_SCHPO or YND1_SCHPO | -
r_0811: nucleoside-diphosphate kinase (ATP:UDP) | ATP + UDP → ADP + UTP | cytoplasm | 2.7.4.6 | NDK_SCHPO | -
r_0306: CTP synthase (glutamine) | ATP + H2O + L-glutamine + UTP → ADP + CTP + 2 H+ + L-glutamate + phosphate | cytoplasm | 6.3.4.2 | PYRG_SCHPO | -
r_0806: nucleoside triphosphatase | CTP + H2O → CDP + H+ + phosphate | cytoplasm | 3.6.1.5 | YND1_SCHPO | -
r_0792: nucleoside diphosphatase | CDP + H2O → CMP + H+ + phosphate | cytoplasm | 3.6.1.5 | YND1_SCHPO | -
r_0795: nucleoside diphosphate kinase | ATP + CDP → ADP + CTP | cytoplasm | 2.7.4.6 | NDK_SCHPO | -
r_0976: ribonucleotide reductase | CDP + TRX1 → dCDP + H2O + TRX1 disulphide | cytoplasm | 1.17.4.1 | RIR1_SCHPO or RIR2_SCHPO | -
r_0797: nucleoside diphosphate kinase | ATP + dCDP → ADP + dCTP | cytoplasm | 2.7.4.6 | NDK_SCHPO | -
r_0327: dCTP deaminase | dCTP + H+ + H2O → ammonium + dUTP | cytoplasm | 3.5.4.12 | DCTD_SCHPO | -
r_0307: CTP synthase (NH3) | ammonium + ATP + UTP → ADP + CTP + 2 H+ + phosphate | cytoplasm | 6.3.4.2 | PYRG_SCHPO | -
r_0805: nucleoside triphosphatase | H2O + UTP → H+ + phosphate + UDP | cytoplasm | 3.6.1.5 | YND1_SCHPO | -
r_0820: orotate phosphoribosyltransferase | diphosphate + orotidine 5'-(dihydrogen phosphate) ⇌ orotate + PRPP | cytoplasm | 2.4.2.10 | PYRE_SCHPO | -
r_0821: orotidine-5'-phosphate decarboxylase | H+ + orotidine 5'-(dihydrogen phosphate) → CO2 + UMP | cytoplasm | 4.1.1.23 | PYRF_SCHPO | -
r_0943: purine-nucleoside phosphorylase | nicotinamide ribose + phosphate → alpha-D-ribose 1-phosphate(2-) + H+ + nicotinamide | cytoplasm | 2.4.2.1, 2.4.2.28, 3.2.2.3 | YD62_SCHPO and MTAP_SCHPO and PNPH_SCHPO | -
r_0949: guanosine phosphorylase | guanosine + phosphate ⇌ alpha-D-ribose 1-phosphate(2-) + guanine | cytoplasm | 2.4.2.1 | PNPH_SCHPO | -
r_0951: inosine phosphorylase | inosine + phosphate ⇌ alpha-D-ribose 1-phosphate(2-) + hypoxanthine | cytoplasm | 2.4.2.1 | PNPH_SCHPO | -
r_0950: guanosine phosphorylase | guanosine + phosphate ⇌ alpha-D-ribose 1-phosphate(2-) + guanine | mitochondrion | 2.4.2.1 | PNPH_SCHPO | -
r_0974: ribonucleotide reductase | ADP + TRX1 → dADP + H2O + TRX1 disulphide | cytoplasm | 1.17.4.1 | RIR1_SCHPO or RIR2_SCHPO | -
r_0796: nucleoside diphosphate kinase | ATP + dADP → ADP + dATP | cytoplasm | 2.7.4.6 | NDK_SCHPO | -
r_0975: ribonucleotide reductase | ADP + TRX1 → dADP + H2O + TRX1 disulphide | nucleus | 1.17.4.1 | RIR1_SCHPO or RIR2_SCHPO | -
r_0977: ribonucleotide reductase | CDP + TRX1 → dCDP + H2O + TRX1 disulphide | nucleus | 1.17.4.1 | RIR1_SCHPO or RIR2_SCHPO | -
r_0978: ribonucleotide reductase | GDP + TRX1 → dGDP + H2O + TRX1 disulphide | cytoplasm | 1.17.4.1 | RIR1_SCHPO or RIR2_SCHPO | -
r_0798: nucleoside diphosphate kinase | ATP + dGDP → ADP + dGTP | cytoplasm | 2.7.4.6 | NDK_SCHPO | -
r_0979: ribonucleotide reductase | GDP + TRX1 → dGDP + H2O + TRX1 disulphide | nucleus | 1.17.4.1 | RIR1_SCHPO or RIR2_SCHPO | -
r_1073: UMP kinase | ATP + UMP → ADP + UDP | nucleus | 2.7.4.14 | KCY_SCHPO | -
r_1080: uridylate kinase (dUMP) | ATP + dUMP → ADP + dUDP | nucleus | 2.7.4.14 | KCY_SCHPO | -
r_0793: nucleoside diphosphatase | H2O + IDP → H+ + IMP + phosphate | cytoplasm | 3.6.1.5 | YND1_SCHPO | -
r_0801: nucleoside diphosphate kinase | ATP + IDP → ADP + ITP | cytoplasm | 2.7.4.6 | NDK_SCHPO | -
r_0807: nucleoside triphosphatase | H2O + ITP → H+ + IDP + phosphate | cytoplasm | 3.6.1.5 | YND1_SCHPO | -

Genes: PYR1_SCHPO, CARB_SCHPO, YND1_SCHPO, CARA_SCHPO, PYRG_SCHPO, CDD_SCHPO, URK1_SCHPO, DCTD_SCHPO, PYRC_SCHPO, KTHY_SCHPO, ITPA_SCHPO, DUT_SCHPO, YI13_SCHPO, NDK_SCHPO, IF2P_SCHPO, VPS1_SCHPO, DNM1_SCHPO, PYRE_SCHPO, PYRF_SCHPO, YD62_SCHPO, MTAP_SCHPO, PNPH_SCHPO, RIR1_SCHPO, RIR2_SCHPO, TYSY_SCHPO, KCY_SCHPO, UPP1_SCHPO